Organism: Triticum turgidum
Source: MapMan bin assignment (PLAZA 5.0)

Ligase forming carbon-oxygen bond (5):
TRITD1Av1G191780, TRITD4Bv1G017270, TRITD4Bv1G017280, TRITD4Bv1G061200, TRITD5Av1G229030

Ligase forming carbon-sulfur bond (9):
TRITD1Av1G026200, TRITD1Bv1G035330, TRITD3Av1G158020, TRITD3Bv1G138430, TRITD5Av1G112560, TRITD5Av1G210050, TRITD5Bv1G093270, TRITD5Bv1G206700, TRITD7Bv1G003760

Ligase forming carbon-nitrogen bond (3):
TRITD4Bv1G145460, TRITD6Av1G185050, TRITD6Bv1G117820

MapMan bin: Enzyme classification > EC_6 ligases
Identifier: 50.6
Parent bin: Enzyme classification
Child terms with annotated genes: Enzyme classification > EC_6 ligases > EC_6.1 ligase forming carbon-oxygen bond (5); Enzyme classification > EC_6 ligases > EC_6.2 ligase forming carbon-sulfur bond (9); Enzyme classification > EC_6 ligases > EC_6.3 ligase forming carbon-nitrogen bond (3)
